EMBL GEMs Legionella drancourtii LLAP12: 4 hydroxyphenylacetate catabolism
Organism: Legionella drancourtii LLAP12
5 reactions and 2 genes.
The model file names no subsystems; reactions are grouped by the subsystem or pathway that their identifiers have in BiGG, VMH, KEGG or MetaCyc, so a group may be only a fragment of its pathway.

reaction | equation | compartment | EC | gene rule | PMID
4 hydroxyphenylacetate 3 monooxygenase FADH2 | FADH2 + O2 + 4-Hydroxyphenylacetate => FAD + H2O + 3-4-Dihydroxyphenylacetate | cytosol | 1.14.14.9 | WP_006869305.1 | -
3 4 dihydroxyphenylacetate 2 3 dioxygenase | O2 + 3-4-Dihydroxyphenylacetate => H+ + 2-Hydroxy-5-carboxymethylmuconate-Semialdehyde | cytosol | 1.13.11.15 | - | -
5 carboxy 2 oxohept 3 enedioate decarboxylation | H+ + 5-Carboxy-2-oxohept-3-enedioate => CO2 + 2-Hydroxyhepta-2-4-dienedioate | cytosol | - | WP_083821444.1 | -
2hh24dd hydratase | H2O + 2-Hydroxyhepta-2-4-dienedioate => 4-Hydroxy-2-ketopimelate | cytosol | - | - | -
4h2kpi Lyase | 4-Hydroxy-2-ketopimelate => Pyruvate + Succinic semialdehyde | cytosol | 4.1.2.52 | - | -